Biosynthesis of various plant secondary metabolites - Gordonia jinghuaiqii
KEGG pathway gji00999
Organism: Gordonia jinghuaiqii (Prokaryotes > Bacteria > Actinomycetota > Gordonia)
The steps and any description are KEGG's general ones. This genome's genes are matched to them by orthology.
Class: Metabolism > Biosynthesis of other secondary metabolites

[Reactions]
* L-Methionine => S-Adenosyl-L-methionine. Orthophosphate + Diphosphate + S-Adenosyl-L-methionine <=> ATP + L-Methionine + H2O (R00177, EC 2.5.1.6). Catalysed by S-adenosylmethionine synthetase: H1R19_11325.
* cis-beta-D-Glucosyl-2-hydroxycinnamate => cis-2-Hydroxycinnamate. cis-beta-D-Glucosyl-2-hydroxycinnamate + H2O <=> cis-2-Hydroxycinnamate + D-Glucose (R04998, EC 3.2.1.21). Catalysed by beta-glucosidase: H1R19_07060.
